Organism: Litoreibacter ponti. Proteins placed by automatic annotation (unreviewed entries).

Sub-pathway: 2-dehydro-3-deoxy-D-gluconate from pectin
Step 4 of 5: 5-dehydro-4-deoxy-D-glucuronate isomerase (EC 5.3.1.17). Genes: kduI (C8N43_0972, A0A2T6BJS4)
  5-dehydro-4-deoxy-D-glucuronate = 3-deoxy-D-glycero-2,5-hexodiulosonate [RHEA:23896]

Pathway: pectin degradation (glycan metabolism) in Litoreibacter ponti.
